A pathway in Rattus norvegicus.

How the pathway is wired:
- Agt leads to Angiotensin I (catalysed by Ren)
- Angiotensin I is converted to Angiotensin II (catalysed by Cma1; PMID 18035185)
- Angiotensin I is converted to Angiotensin II (catalysed by Ace)
- Angiotensin I is converted to Angiotensin II (catalysed by Ctsg; PMID 18035185)
- Angiotensin II binds Agtr2
- Angiotensin II binds Agtr1b
- Agtr1b stimulates GNAQ
- GNAQ stimulates Plcb2
- Plcb2 stimulates IP3
- IP3 stimulates (Itpr1, Itpr2, Itpr3)
- (Itpr1, Itpr2, Itpr3) stimulates Ca²⁺
- Ca²⁺ stimulates (CALML5, Calm1, CALML6, Calml3, Calml4, Calm-ps2 (Calm2-ps2), Calm1 (Calm3))
- (CALML5, Calm1, CALML6, Calml3, Calml4, Calm-ps2 (Calm2-ps2), Calm1 (Calm3)) stimulates (Camk1d, Camk1g, Camk4, Camk2a, Camk2b, CAMK2D, Camk2g, Camk1)
- (Camk1d, Camk1g, Camk4, Camk2a, Camk2b, CAMK2D, Camk2g, Camk1) stimulates (Atf6b, Atf2, Atf1, Creb5, Creb3l4, Creb3l3, Creb3l2, Creb3l1, CREB3, Creb1, Atf4)
- (Atf6b, Atf2, Atf1, Creb5, Creb3l4, Creb3l3, Creb3l2, Creb3l1, CREB3, Creb1, Atf4) stimulates Star
- (Atf6b, Atf2, Atf1, Creb5, Creb3l4, Creb3l3, Creb3l2, Creb3l1, CREB3, Creb1, Atf4) stimulates CYP11B2
- ACE inhibitor inhibits Ace
- AGTR1 inhibitor inhibits Agtr1b
- Cholesterol is converted to Pregnenolone (catalysed by Star, Cyp11a1)
- Pregnenolone is converted to Progesterone (stimulated by Hsd3b1)
- Progesterone is converted to 11-Deoxycorticosterone (stimulated by Cyp21a1; PMID 15947886)
- 11-Deoxycorticosterone is converted to Corticosterone (catalysed by CYP11B2; PMID 15947886)
- Corticosterone is converted to 18-Hydroxycorticosterone (catalysed by CYP11B2; PMID 15947886)
- 18-Hydroxycorticosterone is converted to Aldosterone (catalysed by CYP11B2; PMID 15947886)

Members (42): Cyp11a1, Hsd3b1, Star, Calml5, Camk1d, Cyp21a1, Cyp11b2, Calm1, Itpr1, Calml3, Ctsg, Calml4, Itpr2, Itpr3, Calm2-ps2, Plcb2, Cma1, Ren, Atf6b, Agt, Ace, Calm3, Gnaq, Agtr2, Agtr1b, Camk1g, Camk4, Camk2a, Camk2b, Camk2d, Camk2g, Camk1, Atf2, Atf1, Creb5, Creb3l4, Creb3l3, Creb3l2, Creb3l1, Creb3, Creb1, Atf4

Compounds: 18-Hydroxycorticosterone (CHEBI:16485), IP3 (CHEBI:16595), Corticosterone (CHEBI:16827), 11-Deoxycorticosterone (CHEBI:16973), Progesterone (CHEBI:17026), Cholesterol (CHEBI:16113), Angiotensin II (HMDB0001035), Angiotensin I (PubChem-compound 3081372), ACE inhibitor (CHEBI:35457), AGTR1 inhibitor, Pregnenolone (CHEBI:16581), Ca²⁺ (CHEBI:29108), Aldosterone (HMDB0000037)

Pathway name: Renin-angiotensin-aldosterone system (RAAS)
Organism: Rattus norvegicus. WikiPathways WP4756.
This pathway was inferred from Homo sapiens pathway WP4756.gpml (WP4756_r139939) with a 88.0% conversion rate.
Classified as: ACE inhibitor drug pathway; renin-angiotensin cascade pathway; aldosterone biosynthetic pathway; angiotensin signaling pathway; hypertension

The pathway leading angiotensinogen to aldosterone

Diagram labels: Molecular initiating events
Literature for components:
- Ace: PMID 15174896
- Agtr2: PMID 18035185
- Aldosterone: PMID 15134803
References:
- Williams GH (2005) Aldosterone biosynthesis, regulation, andclassical mechanism of action. Heart Fail Rev. PMID 15947886
- Athyros VG et al. (2007) Angiotensin II reactivation and aldosterone escape phenomena in renin-angiotensin-aldosterone system blockade: is oral renin inhibition the solution? Expert Opin Pharmacother. PMID 17376010
- Weir MR (2007) Effects of renin-angiotensin system inhibition on end-organ protection: can we do better? Clin Ther. PMID 18035185
- Bassett MH et al. (2004) The regulation of aldosterone synthase expression. Mol Cell Endocrinol. PMID 15134803
- Schwartz GL et al. (2004) Pharmacogenetics of antihypertensive drug responses. Am J Pharmacogenomics. PMID 15174896
- McDowell SE et al. (2006) Systematic review and meta-analysis of ethnic differences in risks of adverse reactions to drugs used in cardiovascular medicine. BMJ. PMID 16679330